ecMitoYeast (mitoYeast-GEM): Reactions with no subsystem (part 21 of 33)
Organism: Saccharomyces cerevisiae S288C
4698 reactions and 1182 genes.

reaction | equation | compartment | EC | gene rule | PMID
holo_prot_P41807_exchange | → holo_prot_P41807 | cytoplasm | - | VMA13 [YPR036W] | -
holo_prot_P41835_exchange | → holo_prot_P41835 | cytoplasm | - | THI6 [YPL214C] | -
holo_prot_P41903_exchange | → holo_prot_P41903 | cytoplasm | - | TES1 [YJR019C] | -
holo_prot_P41911_exchange | → holo_prot_P41911 | cytoplasm | - | GPD2 [YOL059W] | -
holo_prot_P41911 translocation | 16.6 ATP [mitochondrion] + 16.6 H2O [mitochondrion] + 3.6 PMF [mitochondrial intermembrane space] + holo_prot_P41911 [cytoplasm] + 0.0047081 holo_prot_P10507 [mitochondrion] + 0.0047081 holo_prot_P11914 [mitochondrion] + 0.0119136 holo_prot_P0CS90 [mitochondrion] + 0.0238272 holo_prot_P38523 [mitochondrion] + 0.0119136 holo_prot_P42949 [mitochondrion] + 0.0119136 holo_prot_Q01852 [mitochondrion] + 0.0119136 holo_prot_Q07914 [mitochondrion] + 0.0119136 holo_prot_P32897 [mitochondrial membrane] + 0.0119136 holo_prot_P39515 [mitochondrial membrane] + 0.0119136 holo_prot_P53220 [mitochondrial membrane] + 0.0119136 holo_prot_Q02776 [mitochondrial membrane] + 0.00497222 holo_prot_P07213 [mitochondrial outer membrane] + 0.00994444 holo_prot_P23644 [mitochondrial outer membrane] + 0.00994444 holo_prot_P33448 [mitochondrial outer membrane] + 0.00497222 holo_prot_P35180 [mitochondrial outer membrane] + 0.00994444 holo_prot_P49334 [mitochondrial outer membrane] + 0.00994444 holo_prot_P53507 [mitochondrial outer membrane] + 0.00994444 holo_prot_P80967 [mitochondrial outer membrane] → 16.6 ADP [mitochondrion] + 16.6 H+ [mitochondrion] + 16.6 phosphate [mitochondrion] + 3.6 PMF [mitochondrion] + prot_presequence [mitochondrion] + holo_prot_P41911 [mitochondrion] | several | - | TOM5 [YPR133W-A] and TOM6 [YOR045W] and TOM7 [YNL070W] and TOM20 [YGR082W] and TOM22 [YNL131W] and TOM40 [YMR203W] and TOM70 [YNL121C] and TIM17 [YJL143W] and TIM21 [YGR033C] and TIM23 [YNR017W] and TIM50 [YPL063W] and TIM44 [YIL022W] and PAM16 [YJL104W] and PAM18 [YLR008C] and SSC1 [YJR045C] and MGE1 [YOR232W] and MAS1 [YLR163C] and MAS2 [YHR024C] and GPD2 [YOL059W] | -
holo_prot_P41921_exchange | → holo_prot_P41921 | cytoplasm | - | GLR1 [YPL091W] | -
holo_prot_P41921 translocation | 18.68 ATP [mitochondrion] + 18.68 H2O [mitochondrion] + 0.9 PMF [mitochondrial intermembrane space] + holo_prot_P41921 [cytoplasm] + 0.0047081 holo_prot_P10507 [mitochondrion] + 0.0047081 holo_prot_P11914 [mitochondrion] + 0.0119136 holo_prot_P0CS90 [mitochondrion] + 0.0238272 holo_prot_P38523 [mitochondrion] + 0.0119136 holo_prot_P42949 [mitochondrion] + 0.0119136 holo_prot_Q01852 [mitochondrion] + 0.0119136 holo_prot_Q07914 [mitochondrion] + 0.0119136 holo_prot_P32897 [mitochondrial membrane] + 0.0119136 holo_prot_P39515 [mitochondrial membrane] + 0.0119136 holo_prot_P53220 [mitochondrial membrane] + 0.0119136 holo_prot_Q02776 [mitochondrial membrane] + 0.00497222 holo_prot_P07213 [mitochondrial outer membrane] + 0.00994444 holo_prot_P23644 [mitochondrial outer membrane] + 0.00994444 holo_prot_P33448 [mitochondrial outer membrane] + 0.00497222 holo_prot_P35180 [mitochondrial outer membrane] + 0.00994444 holo_prot_P49334 [mitochondrial outer membrane] + 0.00994444 holo_prot_P53507 [mitochondrial outer membrane] + 0.00994444 holo_prot_P80967 [mitochondrial outer membrane] → 18.68 ADP [mitochondrion] + 18.68 H+ [mitochondrion] + 18.68 phosphate [mitochondrion] + 0.9 PMF [mitochondrion] + prot_presequence [mitochondrion] + holo_prot_P41921 [mitochondrion] | several | - | TOM5 [YPR133W-A] and TOM6 [YOR045W] and TOM7 [YNL070W] and TOM20 [YGR082W] and TOM22 [YNL131W] and TOM40 [YMR203W] and TOM70 [YNL121C] and TIM17 [YJL143W] and TIM21 [YGR033C] and TIM23 [YNR017W] and TIM50 [YPL063W] and TIM44 [YIL022W] and PAM16 [YJL104W] and PAM18 [YLR008C] and SSC1 [YJR045C] and MGE1 [YOR232W] and MAS1 [YLR163C] and MAS2 [YHR024C] and GLR1 [YPL091W] | -
holo_prot_P41939_exchange | → holo_prot_P41939 | cytoplasm | - | IDP2 [YLR174W] | -
holo_prot_P41940_exchange | → holo_prot_P41940 | cytoplasm | - | PSA1 [YDL055C] | -
holo_prot_P42222_exchange | → holo_prot_P42222 | cytoplasm | - | ERR3 [YMR323W] | -
holo_prot_P42826_exchange | → holo_prot_P42826 | cytoplasm | - | XKS1 [YGR194C] | -
holo_prot_P42837_exchange | → holo_prot_P42837 | cytoplasm | - | FIG4 [YNL325C] | -
PI 3,5-P2 phosphatase (1-16:0, 2-16:1), vacuolar membrane (No1) | H2O [vacuolar membrane] + 1-phosphatidyl-1D-myo-inositol 3,5-bisphosphate (1-16:0, 2-16:1) [vacuolar membrane] + 3.3347e-07 holo_prot_P42837 [cytoplasm] + 3.3347e-07 holo_prot_Q06708 [cytoplasm] → phosphate [vacuolar membrane] + 1-phosphatidyl-1D-myo-inositol 3-phosphate (1-16:0, 2-16:1) [vacuolar membrane] | several | - | VAC14 [YLR386W] and FIG4 [YNL325C] | -
1-phosphatidyl-1D-myo-inositol 3-phosphate (1-16:0, 2-16:1) transport, vacuolar membrane-ER membrane | 1-phosphatidyl-1D-myo-inositol 3-phosphate (1-16:0, 2-16:1) [vacuolar membrane] → 1-phosphatidyl-1D-myo-inositol 3-phosphate (1-16:0, 2-16:1) [endoplasmic reticulum membrane] | several | - | - | -
1-phosphatidyl-1D-myo-inositol 3-phosphate (1-16:0, 2-16:1) transport, vacuolar membrane-ER membrane (reversible) | 1-phosphatidyl-1D-myo-inositol 3-phosphate (1-16:0, 2-16:1) [endoplasmic reticulum membrane] → 1-phosphatidyl-1D-myo-inositol 3-phosphate (1-16:0, 2-16:1) [vacuolar membrane] | several | - | - | -
1-phosphatidyl-1D-myo-inositol 3-phosphate (1-16:0, 2-16:1) transport, vacuolar membrane-Golgi membrane | 1-phosphatidyl-1D-myo-inositol 3-phosphate (1-16:0, 2-16:1) [vacuolar membrane] → 1-phosphatidyl-1D-myo-inositol 3-phosphate (1-16:0, 2-16:1) [Golgi membrane] | several | - | - | -
1-phosphatidyl-1D-myo-inositol 3-phosphate (1-16:0, 2-16:1) transport, vacuolar membrane-Golgi membrane (reversible) | 1-phosphatidyl-1D-myo-inositol 3-phosphate (1-16:0, 2-16:1) [Golgi membrane] → 1-phosphatidyl-1D-myo-inositol 3-phosphate (1-16:0, 2-16:1) [vacuolar membrane] | several | - | - | -
PI 3,5-P2 phosphatase (1-16:1, 2-16:1), vacuolar membrane (No1) | H2O [vacuolar membrane] + 1-phosphatidyl-1D-myo-inositol 3,5-bisphosphate (1-16:1, 2-16:1) [vacuolar membrane] + 3.3347e-07 holo_prot_P42837 [cytoplasm] + 3.3347e-07 holo_prot_Q06708 [cytoplasm] → phosphate [vacuolar membrane] + 1-phosphatidyl-1D-myo-inositol 3-phosphate (1-16:1, 2-16:1) [vacuolar membrane] | several | - | VAC14 [YLR386W] and FIG4 [YNL325C] | -
1-phosphatidyl-1D-myo-inositol 3-phosphate (1-16:1, 2-16:1) transport, vacuolar membrane-ER membrane | 1-phosphatidyl-1D-myo-inositol 3-phosphate (1-16:1, 2-16:1) [vacuolar membrane] → 1-phosphatidyl-1D-myo-inositol 3-phosphate (1-16:1, 2-16:1) [endoplasmic reticulum membrane] | several | - | - | -
1-phosphatidyl-1D-myo-inositol 3-phosphate (1-16:1, 2-16:1) transport, vacuolar membrane-ER membrane (reversible) | 1-phosphatidyl-1D-myo-inositol 3-phosphate (1-16:1, 2-16:1) [endoplasmic reticulum membrane] → 1-phosphatidyl-1D-myo-inositol 3-phosphate (1-16:1, 2-16:1) [vacuolar membrane] | several | - | - | -
1-phosphatidyl-1D-myo-inositol 3-phosphate (1-16:1, 2-16:1) transport, vacuolar membrane-Golgi membrane | 1-phosphatidyl-1D-myo-inositol 3-phosphate (1-16:1, 2-16:1) [vacuolar membrane] → 1-phosphatidyl-1D-myo-inositol 3-phosphate (1-16:1, 2-16:1) [Golgi membrane] | several | - | - | -
1-phosphatidyl-1D-myo-inositol 3-phosphate (1-16:1, 2-16:1) transport, vacuolar membrane-Golgi membrane (reversible) | 1-phosphatidyl-1D-myo-inositol 3-phosphate (1-16:1, 2-16:1) [Golgi membrane] → 1-phosphatidyl-1D-myo-inositol 3-phosphate (1-16:1, 2-16:1) [vacuolar membrane] | several | - | - | -
PI 3,5-P2 phosphatase (1-18:0, 2-16:1), vacuolar membrane (No1) | H2O [vacuolar membrane] + 1-phosphatidyl-1D-myo-inositol 3,5-bisphosphate (1-18:0, 2-16:1) [vacuolar membrane] + 3.3347e-07 holo_prot_P42837 [cytoplasm] + 3.3347e-07 holo_prot_Q06708 [cytoplasm] → phosphate [vacuolar membrane] + 1-phosphatidyl-1D-myo-inositol 3-phosphate (1-18:0, 2-16:1) [vacuolar membrane] | several | - | VAC14 [YLR386W] and FIG4 [YNL325C] | -
1-phosphatidyl-1D-myo-inositol 3-phosphate (1-18:0, 2-16:1) transport, vacuolar membrane-ER membrane | 1-phosphatidyl-1D-myo-inositol 3-phosphate (1-18:0, 2-16:1) [vacuolar membrane] → 1-phosphatidyl-1D-myo-inositol 3-phosphate (1-18:0, 2-16:1) [endoplasmic reticulum membrane] | several | - | - | -
1-phosphatidyl-1D-myo-inositol 3-phosphate (1-18:0, 2-16:1) transport, vacuolar membrane-ER membrane (reversible) | 1-phosphatidyl-1D-myo-inositol 3-phosphate (1-18:0, 2-16:1) [endoplasmic reticulum membrane] → 1-phosphatidyl-1D-myo-inositol 3-phosphate (1-18:0, 2-16:1) [vacuolar membrane] | several | - | - | -
1-phosphatidyl-1D-myo-inositol 3-phosphate (1-18:0, 2-16:1) transport, vacuolar membrane-Golgi membrane | 1-phosphatidyl-1D-myo-inositol 3-phosphate (1-18:0, 2-16:1) [vacuolar membrane] → 1-phosphatidyl-1D-myo-inositol 3-phosphate (1-18:0, 2-16:1) [Golgi membrane] | several | - | - | -
1-phosphatidyl-1D-myo-inositol 3-phosphate (1-18:0, 2-16:1) transport, vacuolar membrane-Golgi membrane (reversible) | 1-phosphatidyl-1D-myo-inositol 3-phosphate (1-18:0, 2-16:1) [Golgi membrane] → 1-phosphatidyl-1D-myo-inositol 3-phosphate (1-18:0, 2-16:1) [vacuolar membrane] | several | - | - | -
PI 3,5-P2 phosphatase (1-18:1, 2-16:1), vacuolar membrane (No1) | H2O [vacuolar membrane] + 1-phosphatidyl-1D-myo-inositol 3,5-bisphosphate (1-18:1, 2-16:1) [vacuolar membrane] + 3.3347e-07 holo_prot_P42837 [cytoplasm] + 3.3347e-07 holo_prot_Q06708 [cytoplasm] → phosphate [vacuolar membrane] + 1-phosphatidyl-1D-myo-inositol 3-phosphate (1-18:1, 2-16:1) [vacuolar membrane] | several | - | VAC14 [YLR386W] and FIG4 [YNL325C] | -
1-phosphatidyl-1D-myo-inositol 3-phosphate (1-18:1, 2-16:1) transport, vacuolar membrane-ER membrane | 1-phosphatidyl-1D-myo-inositol 3-phosphate (1-18:1, 2-16:1) [vacuolar membrane] → 1-phosphatidyl-1D-myo-inositol 3-phosphate (1-18:1, 2-16:1) [endoplasmic reticulum membrane] | several | - | - | -
1-phosphatidyl-1D-myo-inositol 3-phosphate (1-18:1, 2-16:1) transport, vacuolar membrane-ER membrane (reversible) | 1-phosphatidyl-1D-myo-inositol 3-phosphate (1-18:1, 2-16:1) [endoplasmic reticulum membrane] → 1-phosphatidyl-1D-myo-inositol 3-phosphate (1-18:1, 2-16:1) [vacuolar membrane] | several | - | - | -
1-phosphatidyl-1D-myo-inositol 3-phosphate (1-18:1, 2-16:1) transport, vacuolar membrane-Golgi membrane | 1-phosphatidyl-1D-myo-inositol 3-phosphate (1-18:1, 2-16:1) [vacuolar membrane] → 1-phosphatidyl-1D-myo-inositol 3-phosphate (1-18:1, 2-16:1) [Golgi membrane] | several | - | - | -
1-phosphatidyl-1D-myo-inositol 3-phosphate (1-18:1, 2-16:1) transport, vacuolar membrane-Golgi membrane (reversible) | 1-phosphatidyl-1D-myo-inositol 3-phosphate (1-18:1, 2-16:1) [Golgi membrane] → 1-phosphatidyl-1D-myo-inositol 3-phosphate (1-18:1, 2-16:1) [vacuolar membrane] | several | - | - | -
PI 3,5-P2 phosphatase (1-16:0, 2-18:1), vacuolar membrane (No1) | H2O [vacuolar membrane] + 1-phosphatidyl-1D-myo-inositol 3,5-bisphosphate (1-16:0, 2-18:1) [vacuolar membrane] + 3.3347e-07 holo_prot_P42837 [cytoplasm] + 3.3347e-07 holo_prot_Q06708 [cytoplasm] → phosphate [vacuolar membrane] + 1-phosphatidyl-1D-myo-inositol 3-phosphate (1-16:0, 2-18:1) [vacuolar membrane] | several | - | VAC14 [YLR386W] and FIG4 [YNL325C] | -
1-phosphatidyl-1D-myo-inositol 3-phosphate (1-16:0, 2-18:1) transport, vacuolar membrane-ER membrane | 1-phosphatidyl-1D-myo-inositol 3-phosphate (1-16:0, 2-18:1) [vacuolar membrane] → 1-phosphatidyl-1D-myo-inositol 3-phosphate (1-16:0, 2-18:1) [endoplasmic reticulum membrane] | several | - | - | -
1-phosphatidyl-1D-myo-inositol 3-phosphate (1-16:0, 2-18:1) transport, vacuolar membrane-ER membrane (reversible) | 1-phosphatidyl-1D-myo-inositol 3-phosphate (1-16:0, 2-18:1) [endoplasmic reticulum membrane] → 1-phosphatidyl-1D-myo-inositol 3-phosphate (1-16:0, 2-18:1) [vacuolar membrane] | several | - | - | -
1-phosphatidyl-1D-myo-inositol 3-phosphate (1-16:0, 2-18:1) transport, vacuolar membrane-Golgi membrane | 1-phosphatidyl-1D-myo-inositol 3-phosphate (1-16:0, 2-18:1) [vacuolar membrane] → 1-phosphatidyl-1D-myo-inositol 3-phosphate (1-16:0, 2-18:1) [Golgi membrane] | several | - | - | -
1-phosphatidyl-1D-myo-inositol 3-phosphate (1-16:0, 2-18:1) transport, vacuolar membrane-Golgi membrane (reversible) | 1-phosphatidyl-1D-myo-inositol 3-phosphate (1-16:0, 2-18:1) [Golgi membrane] → 1-phosphatidyl-1D-myo-inositol 3-phosphate (1-16:0, 2-18:1) [vacuolar membrane] | several | - | - | -
PI 3,5-P2 phosphatase (1-16:1, 2-18:1), vacuolar membrane (No1) | H2O [vacuolar membrane] + 1-phosphatidyl-1D-myo-inositol 3,5-bisphosphate (1-16:1, 2-18:1) [vacuolar membrane] + 3.3347e-07 holo_prot_P42837 [cytoplasm] + 3.3347e-07 holo_prot_Q06708 [cytoplasm] → phosphate [vacuolar membrane] + 1-phosphatidyl-1D-myo-inositol 3-phosphate (1-16:1, 2-18:1) [vacuolar membrane] | several | - | VAC14 [YLR386W] and FIG4 [YNL325C] | -
1-phosphatidyl-1D-myo-inositol 3-phosphate (1-16:1, 2-18:1) transport, vacuolar membrane-ER membrane | 1-phosphatidyl-1D-myo-inositol 3-phosphate (1-16:1, 2-18:1) [vacuolar membrane] → 1-phosphatidyl-1D-myo-inositol 3-phosphate (1-16:1, 2-18:1) [endoplasmic reticulum membrane] | several | - | - | -
1-phosphatidyl-1D-myo-inositol 3-phosphate (1-16:1, 2-18:1) transport, vacuolar membrane-ER membrane (reversible) | 1-phosphatidyl-1D-myo-inositol 3-phosphate (1-16:1, 2-18:1) [endoplasmic reticulum membrane] → 1-phosphatidyl-1D-myo-inositol 3-phosphate (1-16:1, 2-18:1) [vacuolar membrane] | several | - | - | -
1-phosphatidyl-1D-myo-inositol 3-phosphate (1-16:1, 2-18:1) transport, vacuolar membrane-Golgi membrane | 1-phosphatidyl-1D-myo-inositol 3-phosphate (1-16:1, 2-18:1) [vacuolar membrane] → 1-phosphatidyl-1D-myo-inositol 3-phosphate (1-16:1, 2-18:1) [Golgi membrane] | several | - | - | -
1-phosphatidyl-1D-myo-inositol 3-phosphate (1-16:1, 2-18:1) transport, vacuolar membrane-Golgi membrane (reversible) | 1-phosphatidyl-1D-myo-inositol 3-phosphate (1-16:1, 2-18:1) [Golgi membrane] → 1-phosphatidyl-1D-myo-inositol 3-phosphate (1-16:1, 2-18:1) [vacuolar membrane] | several | - | - | -
PI 3,5-P2 phosphatase (1-18:0, 2-18:1), vacuolar membrane (No1) | H2O [vacuolar membrane] + 1-phosphatidyl-1D-myo-inositol 3,5-bisphosphate (1-18:0, 2-18:1) [vacuolar membrane] + 3.3347e-07 holo_prot_P42837 [cytoplasm] + 3.3347e-07 holo_prot_Q06708 [cytoplasm] → phosphate [vacuolar membrane] + 1-phosphatidyl-1D-myo-inositol 3-phosphate (1-18:0, 2-18:1) [vacuolar membrane] | several | - | VAC14 [YLR386W] and FIG4 [YNL325C] | -
1-phosphatidyl-1D-myo-inositol 3-phosphate (1-18:0, 2-18:1) transport, vacuolar membrane-ER membrane | 1-phosphatidyl-1D-myo-inositol 3-phosphate (1-18:0, 2-18:1) [vacuolar membrane] → 1-phosphatidyl-1D-myo-inositol 3-phosphate (1-18:0, 2-18:1) [endoplasmic reticulum membrane] | several | - | - | -
1-phosphatidyl-1D-myo-inositol 3-phosphate (1-18:0, 2-18:1) transport, vacuolar membrane-ER membrane (reversible) | 1-phosphatidyl-1D-myo-inositol 3-phosphate (1-18:0, 2-18:1) [endoplasmic reticulum membrane] → 1-phosphatidyl-1D-myo-inositol 3-phosphate (1-18:0, 2-18:1) [vacuolar membrane] | several | - | - | -
1-phosphatidyl-1D-myo-inositol 3-phosphate (1-18:0, 2-18:1) transport, vacuolar membrane-Golgi membrane | 1-phosphatidyl-1D-myo-inositol 3-phosphate (1-18:0, 2-18:1) [vacuolar membrane] → 1-phosphatidyl-1D-myo-inositol 3-phosphate (1-18:0, 2-18:1) [Golgi membrane] | several | - | - | -
1-phosphatidyl-1D-myo-inositol 3-phosphate (1-18:0, 2-18:1) transport, vacuolar membrane-Golgi membrane (reversible) | 1-phosphatidyl-1D-myo-inositol 3-phosphate (1-18:0, 2-18:1) [Golgi membrane] → 1-phosphatidyl-1D-myo-inositol 3-phosphate (1-18:0, 2-18:1) [vacuolar membrane] | several | - | - | -
PI 3,5-P2 phosphatase (1-18:1, 2-18:1), vacuolar membrane (No1) | H2O [vacuolar membrane] + 1-phosphatidyl-1D-myo-inositol 3,5-bisphosphate (1-18:1, 2-18:1) [vacuolar membrane] + 3.3347e-07 holo_prot_P42837 [cytoplasm] + 3.3347e-07 holo_prot_Q06708 [cytoplasm] → phosphate [vacuolar membrane] + 1-phosphatidyl-1D-myo-inositol 3-phosphate (1-18:1, 2-18:1) [vacuolar membrane] | several | - | VAC14 [YLR386W] and FIG4 [YNL325C] | -
1-phosphatidyl-1D-myo-inositol 3-phosphate (1-18:1, 2-18:1) transport, vacuolar membrane-ER membrane | 1-phosphatidyl-1D-myo-inositol 3-phosphate (1-18:1, 2-18:1) [vacuolar membrane] → 1-phosphatidyl-1D-myo-inositol 3-phosphate (1-18:1, 2-18:1) [endoplasmic reticulum membrane] | several | - | - | -
1-phosphatidyl-1D-myo-inositol 3-phosphate (1-18:1, 2-18:1) transport, vacuolar membrane-ER membrane (reversible) | 1-phosphatidyl-1D-myo-inositol 3-phosphate (1-18:1, 2-18:1) [endoplasmic reticulum membrane] → 1-phosphatidyl-1D-myo-inositol 3-phosphate (1-18:1, 2-18:1) [vacuolar membrane] | several | - | - | -
1-phosphatidyl-1D-myo-inositol 3-phosphate (1-18:1, 2-18:1) transport, vacuolar membrane-Golgi membrane | 1-phosphatidyl-1D-myo-inositol 3-phosphate (1-18:1, 2-18:1) [vacuolar membrane] → 1-phosphatidyl-1D-myo-inositol 3-phosphate (1-18:1, 2-18:1) [Golgi membrane] | several | - | - | -
1-phosphatidyl-1D-myo-inositol 3-phosphate (1-18:1, 2-18:1) transport, vacuolar membrane-Golgi membrane (reversible) | 1-phosphatidyl-1D-myo-inositol 3-phosphate (1-18:1, 2-18:1) [Golgi membrane] → 1-phosphatidyl-1D-myo-inositol 3-phosphate (1-18:1, 2-18:1) [vacuolar membrane] | several | - | - | -
holo_prot_P42884_exchange | → holo_prot_P42884 | cytoplasm | - | AAD14 [YNL331C] | -
holo_prot_P42940_exchange | → holo_prot_P42940 | cytoplasm | - | CIR1 [YGR207C] | -
holo_prot_P42940 translocation | 10.08 ATP [mitochondrion] + 10.08 H2O [mitochondrion] + 2.7 PMF [mitochondrial intermembrane space] + holo_prot_P42940 [cytoplasm] + 0.0047081 holo_prot_P10507 [mitochondrion] + 0.0047081 holo_prot_P11914 [mitochondrion] + 0.0119136 holo_prot_P0CS90 [mitochondrion] + 0.0238272 holo_prot_P38523 [mitochondrion] + 0.0119136 holo_prot_P42949 [mitochondrion] + 0.0119136 holo_prot_Q01852 [mitochondrion] + 0.0119136 holo_prot_Q07914 [mitochondrion] + 0.0119136 holo_prot_P32897 [mitochondrial membrane] + 0.0119136 holo_prot_P39515 [mitochondrial membrane] + 0.0119136 holo_prot_P53220 [mitochondrial membrane] + 0.0119136 holo_prot_Q02776 [mitochondrial membrane] + 0.00497222 holo_prot_P07213 [mitochondrial outer membrane] + 0.00994444 holo_prot_P23644 [mitochondrial outer membrane] + 0.00994444 holo_prot_P33448 [mitochondrial outer membrane] + 0.00497222 holo_prot_P35180 [mitochondrial outer membrane] + 0.00994444 holo_prot_P49334 [mitochondrial outer membrane] + 0.00994444 holo_prot_P53507 [mitochondrial outer membrane] + 0.00994444 holo_prot_P80967 [mitochondrial outer membrane] → 10.08 ADP [mitochondrion] + 10.08 H+ [mitochondrion] + 10.08 phosphate [mitochondrion] + 2.7 PMF [mitochondrion] + prot_presequence [mitochondrion] + holo_prot_P42940 [mitochondrion] | several | - | TOM5 [YPR133W-A] and TOM6 [YOR045W] and TOM7 [YNL070W] and TOM20 [YGR082W] and TOM22 [YNL131W] and TOM40 [YMR203W] and TOM70 [YNL121C] and TIM17 [YJL143W] and TIM21 [YGR033C] and TIM23 [YNR017W] and TIM50 [YPL063W] and TIM44 [YIL022W] and PAM16 [YJL104W] and PAM18 [YLR008C] and SSC1 [YJR045C] and MGE1 [YOR232W] and MAS1 [YLR163C] and MAS2 [YHR024C] and CIR1 [YGR207C] | -
holo_prot_P42941_exchange | → holo_prot_P42941 | cytoplasm | - | SER2 [YGR208W] | -
holo_prot_P42951_exchange | → holo_prot_P42951 | cytoplasm | - | LSB6 [YJL100W] | -
holo_prot_P43123_exchange | → holo_prot_P43123 | cytoplasm | - | QRI1 [YDL103C] | -
holo_prot_P43544_exchange | → holo_prot_P43544 | cytoplasm | - | SNO3 [YFL060C] | -
holo_prot_P43545_exchange | → holo_prot_P43545 | cytoplasm | - | SNZ3 [YFL059W] | -
holo_prot_P43550_exchange | → holo_prot_P43550 | cytoplasm | - | DAK2 [YFL053W] | -
holo_prot_P43567_exchange | → holo_prot_P43567 | cytoplasm | - | AGX1 [YFL030W] | -
holo_prot_P43577_exchange | → holo_prot_P43577 | cytoplasm | - | GNA1 [YFL017C] | -
holo_prot_P43616_exchange | → holo_prot_P43616 | cytoplasm | - | DUG1 [YFR044C] | -
holo_prot_P43616 translocation | 17.64 ATP [mitochondrion] + 17.64 H2O [mitochondrion] + 9.9 PMF [mitochondrial intermembrane space] + holo_prot_P43616 [cytoplasm] + 0.0047081 holo_prot_P10507 [mitochondrion] + 0.0047081 holo_prot_P11914 [mitochondrion] + 0.0119136 holo_prot_P0CS90 [mitochondrion] + 0.0238272 holo_prot_P38523 [mitochondrion] + 0.0119136 holo_prot_P42949 [mitochondrion] + 0.0119136 holo_prot_Q01852 [mitochondrion] + 0.0119136 holo_prot_Q07914 [mitochondrion] + 0.0119136 holo_prot_P32897 [mitochondrial membrane] + 0.0119136 holo_prot_P39515 [mitochondrial membrane] + 0.0119136 holo_prot_P53220 [mitochondrial membrane] + 0.0119136 holo_prot_Q02776 [mitochondrial membrane] + 0.00497222 holo_prot_P07213 [mitochondrial outer membrane] + 0.00994444 holo_prot_P23644 [mitochondrial outer membrane] + 0.00994444 holo_prot_P33448 [mitochondrial outer membrane] + 0.00497222 holo_prot_P35180 [mitochondrial outer membrane] + 0.00994444 holo_prot_P49334 [mitochondrial outer membrane] + 0.00994444 holo_prot_P53507 [mitochondrial outer membrane] + 0.00994444 holo_prot_P80967 [mitochondrial outer membrane] → 17.64 ADP [mitochondrion] + 17.64 H+ [mitochondrion] + 17.64 phosphate [mitochondrion] + 9.9 PMF [mitochondrion] + prot_presequence [mitochondrion] + holo_prot_P43616 [mitochondrion] | several | - | TOM5 [YPR133W-A] and TOM6 [YOR045W] and TOM7 [YNL070W] and TOM20 [YGR082W] and TOM22 [YNL131W] and TOM40 [YMR203W] and TOM70 [YNL121C] and TIM17 [YJL143W] and TIM21 [YGR033C] and TIM23 [YNR017W] and TIM50 [YPL063W] and TIM44 [YIL022W] and PAM16 [YJL104W] and PAM18 [YLR008C] and SSC1 [YJR045C] and MGE1 [YOR232W] and MAS1 [YLR163C] and MAS2 [YHR024C] and DUG1 [YFR044C] | -
holo_prot_P43619_exchange | → holo_prot_P43619 | cytoplasm | - | BNA6 [YFR047C] | -
holo_prot_P43623_exchange | → holo_prot_P43623 | cytoplasm | - | IRC7 [YFR055W] | -
holo_prot_P43635_exchange | → holo_prot_P43635 | cytoplasm | - | CIT3 [YPR001W] | -
holo_prot_P43635 translocation | 18.52 ATP [mitochondrion] + 18.52 H2O [mitochondrion] + 5.4 PMF [mitochondrial intermembrane space] + holo_prot_P43635 [cytoplasm] + 0.0047081 holo_prot_P10507 [mitochondrion] + 0.0047081 holo_prot_P11914 [mitochondrion] + 0.0047081 holo_prot_P35999 [mitochondrion] + 0.0119136 holo_prot_P0CS90 [mitochondrion] + 0.0238272 holo_prot_P38523 [mitochondrion] + 0.0119136 holo_prot_P42949 [mitochondrion] + 0.0119136 holo_prot_Q01852 [mitochondrion] + 0.0119136 holo_prot_Q07914 [mitochondrion] + 0.0119136 holo_prot_P32897 [mitochondrial membrane] + 0.0119136 holo_prot_P39515 [mitochondrial membrane] + 0.0119136 holo_prot_P53220 [mitochondrial membrane] + 0.0119136 holo_prot_Q02776 [mitochondrial membrane] + 0.00497222 holo_prot_P07213 [mitochondrial outer membrane] + 0.00994444 holo_prot_P23644 [mitochondrial outer membrane] + 0.00994444 holo_prot_P33448 [mitochondrial outer membrane] + 0.00497222 holo_prot_P35180 [mitochondrial outer membrane] + 0.00994444 holo_prot_P49334 [mitochondrial outer membrane] + 0.00994444 holo_prot_P53507 [mitochondrial outer membrane] + 0.00994444 holo_prot_P80967 [mitochondrial outer membrane] → 18.52 ADP [mitochondrion] + 18.52 H+ [mitochondrion] + 18.52 phosphate [mitochondrion] + 5.4 PMF [mitochondrion] + prot_presequence [mitochondrion] + holo_prot_P43635 [mitochondrion] | several | - | TOM5 [YPR133W-A] and TOM6 [YOR045W] and TOM7 [YNL070W] and TOM20 [YGR082W] and TOM22 [YNL131W] and TOM40 [YMR203W] and TOM70 [YNL121C] and TIM17 [YJL143W] and TIM21 [YGR033C] and TIM23 [YNR017W] and TIM50 [YPL063W] and TIM44 [YIL022W] and PAM16 [YJL104W] and PAM18 [YLR008C] and SSC1 [YJR045C] and MGE1 [YOR232W] and MAS1 [YLR163C] and MAS2 [YHR024C] and OCT1 [YKL134C] and CIT3 [YPR001W] | -
holo_prot_P43636_exchange | → holo_prot_P43636 | cytoplasm | - | ALG2 [YGL065C] | -
holo_prot_P46151_exchange | → holo_prot_P46151 | cytoplasm | - | MET12 [YPL023C] | -
holo_prot_P46367_exchange | → holo_prot_P46367 | cytoplasm | - | ALD4 [YOR374W] | -
holo_prot_P46367 translocation | 19.8 ATP [mitochondrion] + 19.8 H2O [mitochondrion] + 2.7 PMF [mitochondrial intermembrane space] + holo_prot_P46367 [cytoplasm] + 0.0047081 holo_prot_P40051 [mitochondrion] + 0.0047081 holo_prot_P10507 [mitochondrion] + 0.0047081 holo_prot_P11914 [mitochondrion] + 0.0119136 holo_prot_P0CS90 [mitochondrion] + 0.0238272 holo_prot_P38523 [mitochondrion] + 0.0119136 holo_prot_P42949 [mitochondrion] + 0.0119136 holo_prot_Q01852 [mitochondrion] + 0.0119136 holo_prot_Q07914 [mitochondrion] + 0.0119136 holo_prot_P32897 [mitochondrial membrane] + 0.0119136 holo_prot_P39515 [mitochondrial membrane] + 0.0119136 holo_prot_P53220 [mitochondrial membrane] + 0.0119136 holo_prot_Q02776 [mitochondrial membrane] + 0.00497222 holo_prot_P07213 [mitochondrial outer membrane] + 0.00994444 holo_prot_P23644 [mitochondrial outer membrane] + 0.00994444 holo_prot_P33448 [mitochondrial outer membrane] + 0.00497222 holo_prot_P35180 [mitochondrial outer membrane] + 0.00994444 holo_prot_P49334 [mitochondrial outer membrane] + 0.00994444 holo_prot_P53507 [mitochondrial outer membrane] + 0.00994444 holo_prot_P80967 [mitochondrial outer membrane] → 19.8 ADP [mitochondrion] + 19.8 H+ [mitochondrion] + 19.8 phosphate [mitochondrion] + 2.7 PMF [mitochondrion] + prot_presequence [mitochondrion] + holo_prot_P46367 [mitochondrion] | several | - | TOM5 [YPR133W-A] and TOM6 [YOR045W] and TOM7 [YNL070W] and TOM20 [YGR082W] and TOM22 [YNL131W] and TOM40 [YMR203W] and TOM70 [YNL121C] and TIM17 [YJL143W] and TIM21 [YGR033C] and TIM23 [YNR017W] and TIM50 [YPL063W] and TIM44 [YIL022W] and PAM16 [YJL104W] and PAM18 [YLR008C] and SSC1 [YJR045C] and MGE1 [YOR232W] and MAS1 [YLR163C] and MAS2 [YHR024C] and ICP55 [YER078C] and ALD4 [YOR374W] | -
holo_prot_P46655_exchange | → holo_prot_P46655 | cytoplasm | - | GUS1 [YGL245W] | -
holo_prot_P46681_exchange | → holo_prot_P46681 | cytoplasm | - | DLD2 [YDL178W] | -
holo_prot_P46681 translocation | 20.4 ATP [mitochondrion] + 20.4 H2O [mitochondrion] + 8.1 PMF [mitochondrial intermembrane space] + holo_prot_P46681 [cytoplasm] + 0.0047081 holo_prot_P10507 [mitochondrion] + 0.0047081 holo_prot_P11914 [mitochondrion] + 0.0119136 holo_prot_P0CS90 [mitochondrion] + 0.0238272 holo_prot_P38523 [mitochondrion] + 0.0119136 holo_prot_P42949 [mitochondrion] + 0.0119136 holo_prot_Q01852 [mitochondrion] + 0.0119136 holo_prot_Q07914 [mitochondrion] + 0.0119136 holo_prot_P32897 [mitochondrial membrane] + 0.0119136 holo_prot_P39515 [mitochondrial membrane] + 0.0119136 holo_prot_P53220 [mitochondrial membrane] + 0.0119136 holo_prot_Q02776 [mitochondrial membrane] + 0.00497222 holo_prot_P07213 [mitochondrial outer membrane] + 0.00994444 holo_prot_P23644 [mitochondrial outer membrane] + 0.00994444 holo_prot_P33448 [mitochondrial outer membrane] + 0.00497222 holo_prot_P35180 [mitochondrial outer membrane] + 0.00994444 holo_prot_P49334 [mitochondrial outer membrane] + 0.00994444 holo_prot_P53507 [mitochondrial outer membrane] + 0.00994444 holo_prot_P80967 [mitochondrial outer membrane] → 20.4 ADP [mitochondrion] + 20.4 H+ [mitochondrion] + 20.4 phosphate [mitochondrion] + 8.1 PMF [mitochondrion] + prot_presequence [mitochondrion] + holo_prot_P46681 [mitochondrion] | several | - | TOM5 [YPR133W-A] and TOM6 [YOR045W] and TOM7 [YNL070W] and TOM20 [YGR082W] and TOM22 [YNL131W] and TOM40 [YMR203W] and TOM70 [YNL121C] and TIM17 [YJL143W] and TIM21 [YGR033C] and TIM23 [YNR017W] and TIM50 [YPL063W] and TIM44 [YIL022W] and PAM16 [YJL104W] and PAM18 [YLR008C] and SSC1 [YJR045C] and MGE1 [YOR232W] and MAS1 [YLR163C] and MAS2 [YHR024C] and DLD2 [YDL178W] | -
holo_prot_P46961_exchange | → holo_prot_P46961 | cytoplasm | - | GPI2 [YPL076W] | -
holo_prot_P46969_exchange | → holo_prot_P46969 | cytoplasm | - | RPE1 [YJL121C] | -
holo_prot_P46971_exchange | → holo_prot_P46971 | cytoplasm | - | PMT4 [YJR143C] | -
holo_prot_P46995_exchange | → holo_prot_P46995 | cytoplasm | - | SET2 [YJL168C] | -
holo_prot_P47011_exchange | → holo_prot_P47011 | cytoplasm | - | GLG2 [YJL137C] | -
holo_prot_P47013_exchange | → holo_prot_P47013 | cytoplasm | - | LCB3 [YJL134W] | -
holo_prot_P47016_exchange | → holo_prot_P47016 | cytoplasm | - | NIT2 [YJL126W] | -
holo_prot_P47026_exchange | → holo_prot_P47026 | cytoplasm | - | GWT1 [YJL091C] | -
holo_prot_P47039_exchange | → holo_prot_P47039 | cytoplasm | - | BNA3 [YJL060W] | -
holo_prot_P47039 translocation | 17.4 ATP [mitochondrion] + 17.4 H2O [mitochondrion] + 2.7 PMF [mitochondrial intermembrane space] + holo_prot_P47039 [cytoplasm] + 0.0047081 holo_prot_P40051 [mitochondrion] + 0.0047081 holo_prot_P10507 [mitochondrion] + 0.0047081 holo_prot_P11914 [mitochondrion] + 0.0119136 holo_prot_P0CS90 [mitochondrion] + 0.0238272 holo_prot_P38523 [mitochondrion] + 0.0119136 holo_prot_P42949 [mitochondrion] + 0.0119136 holo_prot_Q01852 [mitochondrion] + 0.0119136 holo_prot_Q07914 [mitochondrion] + 0.0119136 holo_prot_P32897 [mitochondrial membrane] + 0.0119136 holo_prot_P39515 [mitochondrial membrane] + 0.0119136 holo_prot_P53220 [mitochondrial membrane] + 0.0119136 holo_prot_Q02776 [mitochondrial membrane] + 0.00497222 holo_prot_P07213 [mitochondrial outer membrane] + 0.00994444 holo_prot_P23644 [mitochondrial outer membrane] + 0.00994444 holo_prot_P33448 [mitochondrial outer membrane] + 0.00497222 holo_prot_P35180 [mitochondrial outer membrane] + 0.00994444 holo_prot_P49334 [mitochondrial outer membrane] + 0.00994444 holo_prot_P53507 [mitochondrial outer membrane] + 0.00994444 holo_prot_P80967 [mitochondrial outer membrane] → 17.4 ADP [mitochondrion] + 17.4 H+ [mitochondrion] + 17.4 phosphate [mitochondrion] + 2.7 PMF [mitochondrion] + prot_presequence [mitochondrion] + holo_prot_P47039 [mitochondrion] | several | - | TOM5 [YPR133W-A] and TOM6 [YOR045W] and TOM7 [YNL070W] and TOM20 [YGR082W] and TOM22 [YNL131W] and TOM40 [YMR203W] and TOM70 [YNL121C] and TIM17 [YJL143W] and TIM21 [YGR033C] and TIM23 [YNR017W] and TIM50 [YPL063W] and TIM44 [YIL022W] and PAM16 [YJL104W] and PAM18 [YLR008C] and SSC1 [YJR045C] and MGE1 [YOR232W] and MAS1 [YLR163C] and MAS2 [YHR024C] and ICP55 [YER078C] and BNA3 [YJL060W] | -
holo_prot_P47051_exchange | → holo_prot_P47051 | cytoplasm | - | AIM22 [YJL046W] | -
holo_prot_P47051 translocation | 15.04 ATP [mitochondrion] + 15.04 H2O [mitochondrion] + holo_prot_P47051 [cytoplasm] + 0.0047081 holo_prot_P10507 [mitochondrion] + 0.0047081 holo_prot_P11914 [mitochondrion] + 0.0119136 holo_prot_P0CS90 [mitochondrion] + 0.0238272 holo_prot_P38523 [mitochondrion] + 0.0119136 holo_prot_P42949 [mitochondrion] + 0.0119136 holo_prot_Q01852 [mitochondrion] + 0.0119136 holo_prot_Q07914 [mitochondrion] + 0.0119136 holo_prot_P32897 [mitochondrial membrane] + 0.0119136 holo_prot_P39515 [mitochondrial membrane] + 0.0119136 holo_prot_P53220 [mitochondrial membrane] + 0.0119136 holo_prot_Q02776 [mitochondrial membrane] + 0.00497222 holo_prot_P07213 [mitochondrial outer membrane] + 0.00994444 holo_prot_P23644 [mitochondrial outer membrane] + 0.00994444 holo_prot_P33448 [mitochondrial outer membrane] + 0.00497222 holo_prot_P35180 [mitochondrial outer membrane] + 0.00994444 holo_prot_P49334 [mitochondrial outer membrane] + 0.00994444 holo_prot_P53507 [mitochondrial outer membrane] + 0.00994444 holo_prot_P80967 [mitochondrial outer membrane] → 15.04 ADP [mitochondrion] + 15.04 H+ [mitochondrion] + 15.04 phosphate [mitochondrion] + prot_presequence [mitochondrion] + holo_prot_P47051 [mitochondrion] | several | - | TOM5 [YPR133W-A] and TOM6 [YOR045W] and TOM7 [YNL070W] and TOM20 [YGR082W] and TOM22 [YNL131W] and TOM40 [YMR203W] and TOM70 [YNL121C] and TIM17 [YJL143W] and TIM21 [YGR033C] and TIM23 [YNR017W] and TIM50 [YPL063W] and TIM44 [YIL022W] and PAM16 [YJL104W] and PAM18 [YLR008C] and SSC1 [YJR045C] and MGE1 [YOR232W] and MAS1 [YLR163C] and MAS2 [YHR024C] and AIM22 [YJL046W] | -
[lipoyl-carrier protein]-L-lysine:lipoate ligase (AMP-forming) (No1) | ATP + Apoprotein + (R)-Lipoate + 0.0020886 holo_prot_P47051 → AMP + diphosphate + Protein N6-(lipoyl)lysine | mitochondrion | - | AIM22 [YJL046W] | -
holo_prot_P47052_exchange | → holo_prot_P47052 | cytoplasm | - | SDH9 [YJL045W] | -
holo_prot_P47052 translocation | 24.36 ATP [mitochondrion] + 24.36 H2O [mitochondrion] + 1.8 PMF [mitochondrial intermembrane space] + holo_prot_P47052 [cytoplasm] + 0.0047081 holo_prot_P10507 [mitochondrion] + 0.0047081 holo_prot_P11914 [mitochondrion] + 0.0047081 holo_prot_P35999 [mitochondrion] + 0.0119136 holo_prot_P0CS90 [mitochondrion] + 0.0238272 holo_prot_P38523 [mitochondrion] + 0.0119136 holo_prot_P42949 [mitochondrion] + 0.0119136 holo_prot_Q01852 [mitochondrion] + 0.0119136 holo_prot_Q07914 [mitochondrion] + 0.0119136 holo_prot_P32897 [mitochondrial membrane] + 0.0119136 holo_prot_P39515 [mitochondrial membrane] + 0.0119136 holo_prot_P53220 [mitochondrial membrane] + 0.0119136 holo_prot_Q02776 [mitochondrial membrane] + 0.00497222 holo_prot_P07213 [mitochondrial outer membrane] + 0.00994444 holo_prot_P23644 [mitochondrial outer membrane] + 0.00994444 holo_prot_P33448 [mitochondrial outer membrane] + 0.00497222 holo_prot_P35180 [mitochondrial outer membrane] + 0.00994444 holo_prot_P49334 [mitochondrial outer membrane] + 0.00994444 holo_prot_P53507 [mitochondrial outer membrane] + 0.00994444 holo_prot_P80967 [mitochondrial outer membrane] → 24.36 ADP [mitochondrion] + 24.36 H+ [mitochondrion] + 24.36 phosphate [mitochondrion] + 1.8 PMF [mitochondrion] + prot_presequence [mitochondrion] + holo_prot_P47052 [mitochondrial membrane] | several | - | TOM5 [YPR133W-A] and TOM6 [YOR045W] and TOM7 [YNL070W] and TOM20 [YGR082W] and TOM22 [YNL131W] and TOM40 [YMR203W] and TOM70 [YNL121C] and TIM17 [YJL143W] and TIM21 [YGR033C] and TIM23 [YNR017W] and TIM50 [YPL063W] and TIM44 [YIL022W] and PAM16 [YJL104W] and PAM18 [YLR008C] and SSC1 [YJR045C] and MGE1 [YOR232W] and MAS1 [YLR163C] and MAS2 [YHR024C] and OCT1 [YKL134C] and SDH9 [YJL045W] | -
holo_prot_P47081_exchange | → holo_prot_P47081 | cytoplasm | - | COX16 [YJL003W] | -
holo_prot_P47088_exchange | → holo_prot_P47088 | cytoplasm | - | GPI14 [YJR013W] | -
holo_prot_P47095_exchange | → holo_prot_P47095 | cytoplasm | - | MDE1 [YJR024C] | -
5-methylthio-5-deoxy-D-ribulose 1-phosphate dehydratase (No1) | S-methyl-5-thio-D-ribulose 1-phosphate + 1.6835e-05 holo_prot_P47095 → 5-(methylsulfanyl)-2,3-dioxopentyl phosphate + H2O | cytoplasm | - | MDE1 [YJR024C] | -
holo_prot_P47096_exchange | → holo_prot_P47096 | cytoplasm | - | BNA1 [YJR025C] | -
holo_prot_P47119_exchange | → holo_prot_P47119 | cytoplasm | - | HAM1 [YJR069C] | -
nucleoside-triphosphate diphosphohydrolase (No1) | H2O + ribonucleoside 5'-triphosphate + 6.1866e-07 holo_prot_P47119 → diphosphate + H+ + ribonucleoside 5'-phosphate | cytoplasm | - | HAM1 [YJR069C] | -
dTTP diphosphohydrolase (No1) | dTTP + H2O + 6.4599e-06 holo_prot_P47119 → diphosphate + dTMP + H+ | cytoplasm | - | HAM1 [YJR069C] | -
5'-nucleotidase (dTMP) | dTMP + H2O → phosphate + thymidine | cytoplasm | - | - | -
thymidine kinase (ATP:thymidine) | ATP + thymidine → ADP + dTMP + H+ | cytoplasm | - | - | -
thymidine transport (reversible) | thymidine [cytoplasm] → thymidine [extracellular] | several | - | - | -
thymidine transport | thymidine [extracellular] → thymidine [cytoplasm] | several | - | - | -
Inosine triphosphate pyrophosphatase (ITPase) (Inosine triphosphatase) (EC 3.6.1.9) (Hydroxylaminopurine sensitivity protein 1) (Non-canonical purine NTP pyrophosphatase) (Non-standard purine NTP pyrophosphatase) (Nucleoside-triphosphate diphosphatase) (Nucleoside-triphosphate pyrophosphatase) (NTPase) (No1) | H2O + 2'-deoxyribonucleoside 5'-triphosphate + 6.1866e-07 holo_prot_P47119 → diphosphate + H+ + 2'-deoxyribonucleoside 5'-phosphate | cytoplasm | - | HAM1 [YJR069C] | -
Inosine triphosphate pyrophosphatase (ITPase) (Inosine triphosphatase) (EC 3.6.1.9) (Hydroxylaminopurine sensitivity protein 1) (Non-canonical purine NTP pyrophosphatase) (Non-standard purine NTP pyrophosphatase) (Nucleoside-triphosphate diphosphatase) (Nucleoside-triphosphate pyrophosphatase) (NTPase) (reversible) (No1) | diphosphate + H+ + 2'-deoxyribonucleoside 5'-phosphate + 3.5162e-06 holo_prot_P47119 → H2O + 2'-deoxyribonucleoside 5'-triphosphate | cytoplasm | - | HAM1 [YJR069C] | -
apo_prot_P47125_exchange | → apo_prot_P47125 | cytoplasm | - | BNA2 [YJR078W] | -
holo_prot_P47143_exchange | → holo_prot_P47143 | cytoplasm | - | ADO1 [YJR105W] | -
holo_prot_P47147_exchange | → holo_prot_P47147 | cytoplasm | - | YMR1 [YJR110W] | -
holo_prot_P47158_exchange | → holo_prot_P47158 | cytoplasm | - | IBA57 [YJR122W] | -